A KEGG organism pathway
Organism: Flavisolibacter ginsenosidimutans (Prokaryotes > Bacteria > Bacteroidota > Flavisolibacter)
Derived from the reference map by orthology, which does not show that the pathway is active here.

Reaction sequence 1
1. D-Ribulose 5-phosphate <=> D-Arabinose 5-phosphate. D-Arabinose 5-phosphate <=> D-Ribulose 5-phosphate (R01530, EC 5.3.1.13). Catalysed by arabinose-5-phosphate isomerase: FSB75_14305.
2. D-Arabinose 5-phosphate => 3-Deoxy-D-manno-octulosonate 8-phosphate. 3-Deoxy-D-manno-octulosonate 8-phosphate + Orthophosphate <=> Phosphoenolpyruvate + D-Arabinose 5-phosphate + H2O (R03254, EC 2.5.1.55). Catalysed by 2-dehydro-3-deoxyphosphooctonate aldolase (KDO 8-P synthase): FSB75_03070.
3. 3-Deoxy-D-manno-octulosonate 8-phosphate => 3-Deoxy-D-manno-octulosonate. 3-Deoxy-D-manno-octulosonate 8-phosphate + H2O <=> 3-Deoxy-D-manno-octulosonate + Orthophosphate (R03350, EC 3.1.3.45). Catalysed by 3-deoxy-D-manno-octulosonate 8-phosphate phosphatase (KDO 8-P phosphatase): FSB75_03210.
4. 3-Deoxy-D-manno-octulosonate => CMP-3-deoxy-D-manno-octulosonate. CTP + 3-Deoxy-D-manno-octulosonate <=> Diphosphate + CMP-3-deoxy-D-manno-octulosonate (R03351, EC 2.7.7.38). Catalysed by 3-deoxy-manno-octulosonate cytidylyltransferase (CMP-KDO synthetase): kdsB (FSB75_13990).

Reaction sequence 2
1. D-Glucose 1-phosphate => dTDP-glucose. dTTP + D-Glucose 1-phosphate <=> Diphosphate + dTDP-glucose (R02328, EC 2.7.7.24). Catalysed by glucose-1-phosphate thymidylyltransferase: FSB75_11040, rfbA (FSB75_11465).
2. dTDP-glucose => dTDP-4-oxo-6-deoxy-D-glucose. dTDP-glucose <=> dTDP-4-oxo-6-deoxy-D-glucose + H2O (R06513, EC 4.2.1.46). Catalysed by dTDP-glucose 4,6-dehydratase: FSB75_06795, rfbB (FSB75_11470).
3. dTDP-4-oxo-6-deoxy-D-glucose <=> dTDP-4-dehydro-beta-L-rhamnose (R06514, EC 5.1.3.13). Catalysed by dTDP-4-dehydrorhamnose 3,5-epimerase: rfbC (FSB75_06785), rfbC (FSB75_11440).
4. dTDP-4-dehydro-beta-L-rhamnose => dTDP-L-rhamnose. dTDP-L-rhamnose + NADP+ <=> dTDP-4-dehydro-beta-L-rhamnose + NADPH + H+ (R02777, EC 1.1.1.133). Catalysed by dTDP-4-dehydrorhamnose reductase: rfbD (FSB75_06780).

Reaction sequence 3
1. UDP-N-acetyl-alpha-D-glucosamine => UDP-N-acetyl-2-amino-2-deoxy-D-glucuronate. UDP-N-acetyl-alpha-D-glucosamine + 2 NAD+ + H2O <=> UDP-N-acetyl-2-amino-2-deoxy-D-glucuronate + 2 NADH + 2 H+ (R00421, EC 1.1.1.136). Catalysed by UDP-N-acetyl-D-glucosamine/UDP-N-acetyl-D-galactosamine dehydrogenase: FSB75_06790.
2. UDP-N-acetyl-2-amino-2-deoxy-D-glucuronate <=> UDP-N-acetyl-D-galactosaminuronic acid (R08706, EC 5.1.3.45). Catalysed by UDP-N-acetylglucosamine/UDP-N-acetyl-alpha-D-glucosaminouronate 4-epimerase: FSB75_11475.
3. From the substrate of step 1: UDP-N-acetyl-alpha-D-glucosamine <=> UDP-N-acetyl-D-galactosamine (R00418, EC 5.1.3.7). Catalysed by UDP-N-acetylglucosamine/UDP-N-acetyl-alpha-D-glucosaminouronate 4-epimerase: FSB75_11475.
4. UDP-N-acetyl-D-galactosamine => UDP-N-acetyl-D-galactosaminuronic acid. UDP-N-acetyl-D-galactosamine + 2 NAD+ + H2O <=> UDP-N-acetyl-D-galactosaminuronic acid + 2 NADH + 2 H+ (R06894, EC 1.1.1.-). Catalysed by UDP-N-acetyl-D-glucosamine/UDP-N-acetyl-D-galactosamine dehydrogenase: FSB75_06790.

Reaction sequence 4
1. GDP-mannose => GDP-4-dehydro-6-deoxy-D-mannose. GDP-mannose <=> GDP-4-dehydro-6-deoxy-D-mannose + H2O (R00888, EC 4.2.1.47). Catalysed by GDPmannose 4,6-dehydratase: gmd (FSB75_02675).
2. GDP-4-dehydro-6-deoxy-D-mannose => GDP-L-fucose. GDP-L-fucose + NADP+ <=> GDP-4-dehydro-6-deoxy-D-mannose + NADPH + H+ (R05692, EC 1.1.1.271). Catalysed by GDP-L-fucose synthase: FSB75_02215.

Reaction sequence 5 (genes listed for only part of it)
1. Sedoheptulose 7-phosphate <=> D-glycero-beta-D-manno-Heptose 7-phosphate (R05645, EC 5.3.1.28). Catalysed by D-sedoheptulose 7-phosphate isomerase: FSB75_02650, FSB75_12075.
2. D-glycero-beta-D-manno-Heptose 7-phosphate => D-glycero-beta-D-manno-Heptose 1,7-bisphosphate. ATP + D-glycero-beta-D-manno-Heptose 7-phosphate <=> ADP + D-glycero-beta-D-manno-Heptose 1,7-bisphosphate (R05646, EC 2.7.1.167). Catalysed by D-glycero-beta-D-manno-heptose-7-phosphate kinase: FSB75_21340.
3. D-glycero-beta-D-manno-Heptose 1,7-bisphosphate => D-glycero-beta-D-manno-Heptose 1-phosphate. D-glycero-beta-D-manno-Heptose 1,7-bisphosphate + H2O <=> D-glycero-beta-D-manno-Heptose 1-phosphate + Orthophosphate (R05647, EC 3.1.3.82). Catalysed by D-glycero-D-manno-heptose 1,7-bisphosphate phosphatase: FSB75_02645.
4. D-glycero-beta-D-manno-Heptose 1-phosphate => ADP-D-glycero-beta-D-manno-heptose. ATP + D-glycero-beta-D-manno-Heptose 1-phosphate <=> Diphosphate + ADP-D-glycero-beta-D-manno-heptose (R05644, EC 2.7.7.70). Catalysed by D-glycero-beta-D-manno-heptose 1-phosphate adenylyltransferase: rfaE2 (FSB75_03295).
5. ADP-D-glycero-beta-D-manno-heptose => ADP-L-glycero-beta-D-manno-heptose. Reaction R05176. No gene is listed for this step.

Reaction sequence 6 (genes listed for only part of it)
1. UDP-N-acetyl-alpha-D-glucosamine => UDP-N-acetyl-2-amino-2-deoxy-D-glucuronate. Reaction R00421 (FSB75_06790), as in step 1 of reaction sequence 3.
2. UDP-N-acetyl-2-amino-2-deoxy-D-glucuronate => UDP-2-acetamido-2-deoxy-alpha-D-ribo-hex-3-uluronate. UDP-N-acetyl-2-amino-2-deoxy-D-glucuronate + NAD+ <=> UDP-2-acetamido-2-deoxy-alpha-D-ribo-hex-3-uluronate + NADH + H+ (R10140, EC 1.1.1.335). Catalysed by UDP-N-acetyl-2-amino-2-deoxyglucuronate dehydrogenase: FSB75_11455; UDP-N-acetyl-2-amino-2-deoxyglucuronate dehydrogenase: FSB75_02855, FSB75_06700.
3. UDP-2-acetamido-2-deoxy-alpha-D-ribo-hex-3-uluronate => UDP-2-acetamido-3-amino-2,3-dideoxy-alpha-D-glucuronate. UDP-2-acetamido-2-deoxy-alpha-D-ribo-hex-3-uluronate + L-Glutamate <=> UDP-2-acetamido-3-amino-2,3-dideoxy-alpha-D-glucuronate + 2-Oxoglutarate (R10141, EC 2.6.1.98). Catalysed by UDP-2-acetamido-2-deoxy-ribo-hexuluronate aminotransferase: FSB75_06805.
4. UDP-2-acetamido-3-amino-2,3-dideoxy-alpha-D-glucuronate => UDP-2,3-diacetamido-2,3-dideoxy-alpha-D-glucuronate. Acetyl-CoA + UDP-2-acetamido-3-amino-2,3-dideoxy-alpha-D-glucuronate <=> CoA + UDP-2,3-diacetamido-2,3-dideoxy-alpha-D-glucuronate (R10100, EC 2.3.1.201). Catalysed by UDP-2-acetamido-3-amino-2,3-dideoxy-glucuronate N-acetyltransferase: FSB75_11460.
5. UDP-2,3-diacetamido-2,3-dideoxy-alpha-D-glucuronate => UDP-2,3-diacetamido-2,3-dideoxy-alpha-D-mannuronate. Reaction R09600. No gene is listed for this step.

Reaction sequence 7 (genes listed for only part of it)
1. Sedoheptulose 7-phosphate <=> D-glycero-alpha-D-manno-Heptose 7-phosphate (R09769, EC 5.3.1.28). Catalysed by D-sedoheptulose 7-phosphate isomerase: FSB75_02650, FSB75_12075.
2. D-glycero-alpha-D-manno-Heptose 7-phosphate => D-glycero-alpha-D-manno-Heptose 1,7-bisphosphate. Reaction R09770. No gene is listed for this step.
3. D-glycero-alpha-D-manno-Heptose 1,7-bisphosphate => D-glycero-alpha-D-manno-Heptose 1-phosphate. D-glycero-alpha-D-manno-Heptose 1,7-bisphosphate + H2O <=> D-glycero-alpha-D-manno-Heptose 1-phosphate + Orthophosphate (R09771, EC 3.1.3.83). Catalysed by D-glycero-D-manno-heptose 1,7-bisphosphate phosphatase: FSB75_02645.
4. D-glycero-alpha-D-manno-Heptose 1-phosphate => GDP-D-glycero-alpha-D-manno-heptose. Reaction R09772. No gene is listed for this step.

Reaction sequence 8 (genes listed for only part of it)
1. D-Glucose 1-phosphate <=> CDP-glucose. CTP + D-Glucose 1-phosphate <=> Diphosphate + CDP-glucose (R00956, EC 2.7.7.33). Catalysed by glucose-1-phosphate cytidylyltransferase: rfbF (FSB75_11450).
2. CDP-glucose => CDP-4-dehydro-6-deoxy-D-glucose. CDP-glucose <=> CDP-4-dehydro-6-deoxy-D-glucose + H2O (R02426, EC 4.2.1.45). Catalysed by CDP-glucose 4,6-dehydratase: rfbG (FSB75_11445).
3. CDP-4-dehydro-6-deoxy-D-glucose => CDP-4-dehydro-3,6-dideoxy-D-glucose. Reaction R03391 or R03392. No gene is listed for this step.
4. CDP-4-dehydro-3,6-dideoxy-D-glucose => CDP-abequose. Reaction R08711. No gene is listed for this step.

Further reactions
UDP-glucose => UDP-glucuronate. UDP-glucose + H2O + 2 NAD+ <=> UDP-glucuronate + 2 NADH + 2 H+ (R00286, EC 1.1.1.22). Catalysed by UDPglucose 6-dehydrogenase: FSB75_06800.
D-Mannose 1-phosphate <=> GDP-mannose. GTP + D-Mannose 1-phosphate <=> Diphosphate + GDP-mannose (R00885, EC 2.7.7.13). Catalysed by mannose-1-phosphate guanylyltransferase: FSB75_14300.
N-Acetylneuraminate => N-Acetyl-D-mannosamine. N-Acetylneuraminate <=> N-Acetyl-D-mannosamine + Pyruvate (R01811, EC 4.1.3.3). Catalysed by N-acetylneuraminate lyase: FSB75_00720.
D-Glucose 1-phosphate <=> UDP-glucose. UTP + D-Glucose 1-phosphate <=> Diphosphate + UDP-glucose (R00289, EC 2.7.7.9). Catalysed by UTP--glucose-1-phosphate uridylyltransferase: FSB75_05760.

The pathway described above: O-Antigen nucleotide sugar biosynthesis - Flavisolibacter ginsenosidimutans
KEGG pathway fgg00541
Class: Metabolism > Glycan biosynthesis and metabolism

Modules complete in this genome
CMP-KDO biosynthesis, ribulose-5P => CMP-KDO (M00063)
dTDP-L-Rha biosynthesis, Glc-1P => dTDP-L-Rha (M00793)
GDP-L-Fuc biosynthesis, GDP-Man => GDP-L-Fuc (M01016)
UDP-GalNAcA biosynthesis, UDP-GlcNAc => UDP-GalNAcA (M01036)
